A KEGG organism pathway
Organism: Gloeobacter kilaueensis (Prokaryotes > Bacteria > Cyanobacteriota > Gloeobacter)
Derived from the reference map by orthology, which does not show that the pathway is active here.

## Reactions
* trans,trans-Farnesyl diphosphate => Presqualene diphosphate. 2 trans,trans-Farnesyl diphosphate <=> Diphosphate + Presqualene diphosphate (R00702, EC 2.5.1.21). Catalysed by farnesyl-diphosphate farnesyltransferase: GKIL_2412.
* Presqualene diphosphate => Squalene. Presqualene diphosphate + NADPH + H+ <=> Diphosphate + Squalene + NADP+ (R02872, EC 2.5.1.21). Catalysed by farnesyl-diphosphate farnesyltransferase: GKIL_2412.
* Squalene <=> Diploptene (R07322, EC 5.4.99.17). Catalysed by squalene-hopene/tetraprenyl-beta-curcumene cyclase: shc (GKIL_2413).
* Squalene => Diplopterol. Squalene + H2O <=> Diplopterol (R07323, EC 4.2.1.129). Catalysed by squalene-hopene/tetraprenyl-beta-curcumene cyclase: shc.

## Compounds on the reference map, across all species
trans,trans-Farnesyl diphosphate; Squalene; (S)-2,3-Epoxysqualene; (2E,6E)-Farnesol; Pentalenene; Trichodiene; Aristolochene; (2Z,6E)-Farnesol; Presqualene diphosphate; 2-trans,6-trans-Farnesal; PR-toxin; Nivalenol; Tetrahymanol; Diplopterol; Diploptene; delta-Cadinene; Gossypol; alpha-Amyrin; beta-Amyrin; Lupeol; Taraxerol; Costunolide; Capsidiol; beta-Caryophyllene; alpha-Farnesene; beta-Farnesene; Germacrene B; Humulene; Longifolene; Nerolidol; beta-Selinene; Solavetivone; Vetispiradiene; Amorpha-4,11-diene; (+)-Germacrene A; (-)-Germacrene D; (1E,4S,5E,7R)-Germacra-1(10),5-dien-11-ol; (+)-epi-Isozizaene; Geosmin; (S)-beta-Bisabolene; gamma-Bisabolene; gamma-Humulene; (+)-Valencene; (5S)-Albaflavenol; Albaflavenone; (5R)-Albaflavenol; 8-epi-Cedrol; Germacra-1(10),4,11(13)-trien-12-ol; Germacrene A acid; 5-Epiaristolochene; Solavetivol; 24-Hydroxy-beta-amyrin; (+)-alpha-Santalene; (+)-alpha-Barbatene; (+)-delta-Selinene; (3R,6E)-Nerolidol; Germacrene C; (E)-gamma-Bisabolene; (E)-alpha-Bisabolene; (S)-beta-Macrocarpene; cis-Muurola-3,5-diene; Patchoulol; Isomultiflorenol; Cucurbitadienol; Protostadienol; Arabidiol; Dammarenediol-II; Thalianol; Germanicol; Dammara-20,24-diene; Camelliol C; Lupan-3beta,20-diol; (+)-beta-Chamigrene; Parkeol; Pentalen-13-al; (+)-beta-Caryophyllene; (+)-Caryolan-1-ol; 7-epi-alpha-Selinene; 5-epi-alpha-Selinene; Avermitilol; Achilleol B; alpha-seco-Amyrin; Marneral; beta-seco-Amyrin; Tirucalla-7,24-dien-3beta-ol; Baruol; (E)-2-epi-beta-Caryophyllene; (+)-epi-alpha-Bisabolol; (+)-Thujopsene

This pathway is Sesquiterpenoid and triterpenoid biosynthesis - Gloeobacter kilaueensis.
KEGG pathway glj00909
Class: Metabolism > Metabolism of terpenoids and polyketides

Sesquiterpenoids (C15 terpenoids) are a group of terpenoids consisting of three isoprene units. They are derive from farnesyl diphosphate (FPP) and can be cyclized to produce various skeletal structures. Sesquiterpenoid biosynthesis begins with the loss of diphosphate from FPP under the action of sesquiterpene synthesis enzymes, generating an allylic cation that is highly susceptible to intramolecular attacks. Cyclization of the farnesyl cation may take place onto either of the remaining double bonds with the result that 6-, 10-, or 11-membered rings may be formed. Many sesquiterpenoids have been isolated from plants, fungi, marine organisms, and Streptomyces species. This map shows a few examples of acyclic and cyclic sesquiterpenoids.

## Related pathways
* Steroid biosynthesis; Terpenoid backbone biosynthesis
